Phosphatidylglycerol biosynthesis in Moraxella lacunata

Class: Phospholipid metabolism. Proteins placed by automatic annotation (unreviewed entries).

Sub-pathway: phosphatidylglycerol from CDP-diacylglycerol
Step 2 of 2: phosphatidylglycerophosphatase (EC 3.1.3.27). Genes: pgpA (NCTC7911_00151, A0A1B8Q5X9)
  a 1,2-diacyl-sn-glycero-3-phospho-(1'-sn-glycero-3'-phosphate) + H2O = a 1,2-diacyl-sn-glycero-3-phospho-(1'-sn-glycerol) + phosphate [RHEA:33751]
